Organism: Acanthochromis polyacanthus. Proteins placed by automatic annotation (unreviewed entries).

Sub-pathway: thiamine diphosphate from thiamine
Step 1 of 1. Genes: ENSAPOG00000018783.1 (A0A3Q1GCY7)
  thiamine + UTP = thiamine diphosphate + UMP + H(+) [RHEA:79423]

Pathway: thiamine diphosphate biosynthesis (cofactor biosynthesis) in Acanthochromis polyacanthus.
